2-deoxy-D-ribose 1-phosphate degradation in Paenibacillus agaridevorans

Class: Carbohydrate degradation. Proteins placed by automatic annotation (unreviewed entries).

Sub-pathway: D-glyceraldehyde 3-phosphate and acetaldehyde from 2-deoxy-alpha-D-ribose 1-phosphate
Step 2 of 2: deoxyribose-phosphate aldolase (EC 4.1.2.4). Genes: deoC (PAT3040_05697, A0A2R5EXS6)
  2-deoxy-D-ribose 5-phosphate = D-glyceraldehyde 3-phosphate + acetaldehyde [RHEA:12821]
